Organism: Utricularia gibba
Source: MapMan bin assignment (PLAZA 5.0)

Genes assigned to this bin (2):
- unitig_22.g6579
- unitig_578.g15881

MapMan bin: Vesicle trafficking > post-Golgi trafficking > vesicle tethering > RAB-GTPase membrane association > RAB-GDI displacement factor (GDF) activities > A-class Rab-GDF protein
Identifier: 22.3.4.4.3.1
Parent bin: Vesicle trafficking > post-Golgi trafficking > vesicle tethering > RAB-GTPase membrane association > RAB-GDI displacement factor (GDF) activities
